Protoporphyrin-IX biosynthesis in Alishewanella agri BL06

Class: Porphyrin-containing compound metabolism. Proteins placed by automatic annotation (unreviewed entries).

Sub-pathway: 5-aminolevulinate from L-glutamyl-tRNA(Glu)
Step 1 of 2: glutamyl-tRNA reductase (EC 1.2.1.70). Genes: hemA (AGRI_07150, I9DT21)
  (S)-4-amino-5-oxopentanoate + tRNA(Glu) + NADP(+) = L-glutamyl-tRNA(Glu) + NADPH + H(+) [RHEA:12344]
Step 2 of 2: glutamate-1-semialdehyde 2,1-aminomutase (EC 5.4.3.8). Genes: hemL (AGRI_07760, I9P2R8)
  (S)-4-amino-5-oxopentanoate = 5-aminolevulinate [RHEA:14265]

Sub-pathway: coproporphyrinogen-III from 5-aminolevulinate
Step 1 of 4: porphobilinogen synthase (EC 4.2.1.24). Genes: AGRI_11577 (I8U8I6)
  2 5-aminolevulinate = porphobilinogen + 2 H2O + H(+) [RHEA:24064]
Step 2 of 4: hydroxymethylbilane synthase (EC 2.5.1.61). Genes: hemC (AGRI_11267, I8U8R7)
  4 porphobilinogen + H2O = hydroxymethylbilane + 4 NH4(+) [RHEA:13185]
Step 3 of 4: uroporphyrinogen-III synthase (EC 4.2.1.75). Genes: AGRI_11272 (I9P0W8)
  hydroxymethylbilane = uroporphyrinogen III + H2O [RHEA:18965]
Step 4 of 4: uroporphyrinogen decarboxylase (EC 4.1.1.37). Genes: hemE (AGRI_11952, I8U8Q5)
  uroporphyrinogen III + 4 H(+) = coproporphyrinogen III + 4 CO2 [RHEA:19865]

Sub-pathway: protoporphyrinogen-IX from coproporphyrinogen-III (AdoMet route)
Step 1 of 1: coproporphyrinogen dehydrogenase (EC 1.3.98.3). Genes: AGRI_12761 (I8U417)
  coproporphyrinogen III + 2 S-adenosyl-L-methionine = protoporphyrinogen IX + 2 5'-deoxyadenosine + 2 L-methionine + 2 CO2 [RHEA:15425]

Sub-pathway: protoporphyrinogen-IX from coproporphyrinogen-III (O2 route)
Step 1 of 1: coproporphyrinogen oxidase (EC 1.3.3.3). Genes: hemF (AGRI_11158, I9P183)
  coproporphyrinogen III + O2 + 2 H(+) = protoporphyrinogen IX + 2 CO2 + 2 H2O [RHEA:18257]

Sub-pathway: protoporphyrin-IX from protoporphyrinogen-IX
Step 1 of 1. Genes: AGRI_07750 (I9P2B1)
  protoporphyrinogen IX + 3 A = protoporphyrin IX + 3 AH2 [RHEA:62000]
